# Ether lipid metabolism - Polistes canadensis
KEGG pathway pcf00565
Organism: Polistes canadensis (Eukaryotes > Animals > Insects > Hymenoptera)
The steps and any description are KEGG's general ones. This genome's genes are matched to them by orthology.
Class: Metabolism > Lipid metabolism

Reactions:
- 1-(1-Alkenyl)-sn-glycero-3-phosphocholine => sn-Glycero-3-phosphocholine. 1-(1-Alkenyl)-sn-glycero-3-phosphocholine + H2O <=> Aldehyde + sn-Glycero-3-phosphocholine (R02745, EC 3.3.2.2). Catalysed by alkenylglycerophosphocholine hydrolase: 106791443.
- sn-Glycero-3-phosphoethanolamine => 1-(1-Alkenyl)-sn-glycero-3-phosphoethanolamine. 1-(1-Alkenyl)-sn-glycero-3-phosphoethanolamine + H2O <=> Aldehyde + sn-Glycero-3-phosphoethanolamine (R03415, EC 3.3.2.2). Catalysed by alkenylglycerophosphocholine hydrolase: 106791443.
- O-1-Alk-1-enyl-2-acyl-sn-glycero-3-phosphoethanolamine => 1-(1-Alkenyl)-sn-glycero-3-phosphoethanolamine. O-1-Alk-1-enyl-2-acyl-sn-glycero-3-phosphoethanolamine + H2O <=> 1-(1-Alkenyl)-sn-glycero-3-phosphoethanolamine + Carboxylate (R07379, EC 3.1.1.4). Catalysed by secretory phospholipase A2: 106790687; phospholipase B1, membrane-associated: 106786462; calcium-independent phospholipase A2: iPLA2-VIA (106791821).
- 1-(1-Alkenyl)-sn-glycero-3-phosphoethanolamine => 1-(1-Alkenyl)-sn-glycero-3-phosphate. 1-(1-Alkenyl)-sn-glycero-3-phosphoethanolamine + H2O <=> 1-(1-Alkenyl)-sn-glycero-3-phosphate + Ethanolamine (R07388, EC 3.1.4.39). Catalysed by lysophospholipase D: 106786416.
- O-1-Alk-1-enyl-2-acyl-sn-glycero-3-phosphoethanolamine <=> 1-Alkenyl-2-acylglycerol. O-1-Alk-1-enyl-2-acyl-sn-glycero-3-phosphoethanolamine + CMP <=> 1-Alkenyl-2-acylglycerol + CDP-ethanolamine (R07384, EC 2.7.8.1). Catalysed by ethanolaminephosphotransferase: 106792112; choline/ethanolamine phosphotransferase: bbc (106791137).
- O-1-Alk-1-enyl-2-acyl-sn-glycero-3-phosphoethanolamine => 2-Acyl-1-(1-alkenyl)-sn-glycero-3-phosphate. O-1-Alk-1-enyl-2-acyl-sn-glycero-3-phosphoethanolamine + H2O <=> 2-Acyl-1-(1-alkenyl)-sn-glycero-3-phosphate + Ethanolamine (R07385, EC 3.1.4.4). Catalysed by phospholipase D1/2: Pld (106787677); phospholipase D3/4: 106786410.
- 1-Alkyl-2-acetyl-sn-glycerol => 2-Acetyl-1-alkyl-sn-glycero-3-phosphocholine. CDP-choline + 1-Alkyl-2-acetyl-sn-glycerol <=> CMP + 2-Acetyl-1-alkyl-sn-glycero-3-phosphocholine (R04321, EC 2.7.8.2). Catalysed by choline/ethanolamine phosphotransferase: bbc.
- 2-Acetyl-1-alkyl-sn-glycero-3-phosphocholine => 1-Organyl-2-lyso-sn-glycero-3-phosphocholine. 2-Acetyl-1-alkyl-sn-glycero-3-phosphocholine + H2O <=> 1-Organyl-2-lyso-sn-glycero-3-phosphocholine + Acetate (R04452, EC 3.1.1.47). Catalysed by platelet-activating factor acetylhydrolase IB subunit alpha: Lis-1 (106793333).
- 1-Organyl-2-lyso-sn-glycero-3-phosphocholine => 2-Acetyl-1-alkyl-sn-glycero-3-phosphocholine. Acetyl-CoA + 1-Organyl-2-lyso-sn-glycero-3-phosphocholine <=> CoA + 2-Acetyl-1-alkyl-sn-glycero-3-phosphocholine (R03437, EC 2.3.1.67). Catalysed by lysophosphatidylcholine acyltransferase / lyso-PAF acetyltransferase: LPCAT (106784843).
- 1-Organyl-2-lyso-sn-glycero-3-phosphocholine => 1-Radyl-2-acyl-sn-glycero-3-phosphocholine. Acyl-CoA + 1-Organyl-2-lyso-sn-glycero-3-phosphocholine <=> CoA + 1-Radyl-2-acyl-sn-glycero-3-phosphocholine (R03438, EC 2.3.1.23). Catalysed by lysophosphatidylcholine acyltransferase / lyso-PAF acetyltransferase: LPCAT.
- 1-Radyl-2-acyl-sn-glycero-3-phosphocholine => 1-Organyl-2-lyso-sn-glycero-3-phosphocholine. 1-Radyl-2-acyl-sn-glycero-3-phosphocholine + H2O <=> 1-Organyl-2-lyso-sn-glycero-3-phosphocholine + Carboxylate (R07387, EC 3.1.1.4). Catalysed by secretory phospholipase A2: 106790687; phospholipase B1, membrane-associated: 106786462; calcium-independent phospholipase A2: iPLA2-VIA.
- 2-Acyl-1-alkyl-sn-glycero-3-phosphate => 1-Alkyl-2-acylglycerol. 2-Acyl-1-alkyl-sn-glycero-3-phosphate + H2O <=> 1-Alkyl-2-acylglycerol + Orthophosphate (R04162, EC 3.1.3.4). Catalysed by phospholipid phosphatase: 106784955.
- 1-Alkyl-2-acylglycerol => 1-Alkyl-2-acylglycerophosphoethanolamine. CDP-ethanolamine + 1-Alkyl-2-acylglycerol <=> CMP + 1-Alkyl-2-acylglycerophosphoethanolamine (R06364, EC 2.7.8.1). Catalysed by ethanolaminephosphotransferase: 106792112; choline/ethanolamine phosphotransferase: bbc.
- 1-Alkyl-2-acylglycerophosphoethanolamine => O-1-Alk-1-enyl-2-acyl-sn-glycero-3-phosphoethanolamine. 1-Alkyl-2-acylglycerophosphoethanolamine + 2 Ferrocytochrome b5 + Oxygen + 2 H+ <=> O-1-Alk-1-enyl-2-acyl-sn-glycero-3-phosphoethanolamine + 2 Ferricytochrome b5 + 2 H2O (R04571, EC 1.14.19.77). Catalysed by plasmanylethanolamine desaturase: Kua (106793649).
- 1-Alkyl-2-acylglycerol => 1-Radyl-2-acyl-sn-glycero-3-phosphocholine. 1-Alkyl-2-acylglycerol + CDP-choline <=> 1-Radyl-2-acyl-sn-glycero-3-phosphocholine + CMP (R07389, EC 2.7.8.2). Catalysed by choline/ethanolamine phosphotransferase: bbc.
- Acylglycerone phosphate => O-Alkylglycerone phosphate. Acylglycerone phosphate + Long-chain alcohol <=> O-Alkylglycerone phosphate + Long-chain acid anion (R04311, EC 2.5.1.26). Catalysed by alkyldihydroxyacetonephosphate synthase: Agps (106785352).
